Phenylacetate degradation in Pseudomonas reinekei

Class: Aromatic compound metabolism. Proteins placed by automatic annotation (unreviewed entries).

Member: phenylacetate--CoA ligase (EC 6.2.1.30). Genes: BVK86_20995 (A0A1H0T7X4)
  2-phenylacetate + ATP + CoA = phenylacetyl-CoA + AMP + diphosphate [RHEA:20956]
